# Cyanoamino acid metabolism - Candida tropicalis
KEGG pathway ctp00460
Organism: Candida tropicalis (Eukaryotes > Fungi > Ascomycetes > Pichiomycetes)
Genes are placed on KEGG's reference pathway by orthology. The organism may not use every step.
Class: Metabolism > Metabolism of other amino acids

## Reactions
* Formamide => Ammonia. Formamide + H2O <=> Formate + Ammonia (R00524, EC 3.5.1.49). Catalysed by formamidase: CTRG_02387.
* L-Asparagine => L-Aspartate. L-Asparagine + H2O <=> L-Aspartate + Ammonia (R00485, EC 3.5.1.1). Catalysed by L-asparaginase: CTRG_05830.
* 3-Cyano-L-alanine => gamma-Glutamyl-beta-cyanoalanine. 3-Cyano-L-alanine + L-Glutamate <=> gamma-Glutamyl-beta-cyanoalanine + H2O (R03970, EC 2.3.2.2). Catalysed by gamma-glutamyltranspeptidase / glutathione hydrolase: CTRG_04355, CTRG_00294.
* 3-Aminopropiononitrile => gamma-Glutamyl-beta-aminopropiononitrile. 3-Aminopropiononitrile + L-Glutamate <=> gamma-Glutamyl-beta-aminopropiononitrile + H2O (R03971, EC 2.3.2.2). Catalysed by gamma-glutamyltranspeptidase / glutathione hydrolase: CTRG_04355, CTRG_00294.
* Dhurrin => (S)-4-Hydroxymandelonitrile. Dhurrin + H2O <=> (S)-4-Hydroxymandelonitrile + beta-D-Glucose (R10035, EC 3.2.1.21). Catalysed by beta-glucosidase: CTRG_02132, CTRG_05925.
* Glycine <=> L-Serine. 5,10-Methylenetetrahydrofolate + Glycine + H2O <=> Tetrahydrofolate + L-Serine (R00945, EC 2.1.2.1). Catalysed by glycine hydroxymethyltransferase: CTRG_05141, CTRG_05419.
* Prunasin => Mandelonitrile. Prunasin + H2O <=> Mandelonitrile + D-Glucose (R02558, EC 3.2.1.21). Catalysed by beta-glucosidase: CTRG_02132, CTRG_05925.
* Amygdalin => Prunasin. Prunasin + D-Glucose <=> Amygdalin + H2O (R02985, EC 3.2.1.21). Catalysed by beta-glucosidase: CTRG_02132, CTRG_05925.
* Lotaustralin => (2R)-2-Hydroxy-2-methylbutanenitrile. Lotaustralin + H2O <=> (2R)-2-Hydroxy-2-methylbutanenitrile + beta-D-Glucose (R10039, EC 3.2.1.21). Catalysed by beta-glucosidase: CTRG_02132, CTRG_05925.
* Linamarin => Acetone cyanohydrin. Linamarin + H2O <=> Acetone cyanohydrin + beta-D-Glucose (R10040, EC 3.2.1.21). Catalysed by beta-glucosidase: CTRG_02132, CTRG_05925.
